AGORA2 Enterococcus faecalis ERR2221234: Starch and sucrose metabolism
Organism: Enterococcus faecalis ERR2221234
10 reactions and 10 genes.

- cellobiose + Water => 2 D-glucose in the cytosol. 1,4-beta-D-Glucan glucohydrolase (EC 3.2.1.21), encoded by ERR2221234.contigs.RAST.CDS.1532 or ERR2221234.contigs.RAST.CDS.1537 or ERR2221234.contigs.RAST.CDS.2106 or ERR2221234.contigs.RAST.CDS.521.
- Water + alpha-Methyl-D-glucoside <=> D-glucose + methanol in the cytosol. beta-glucosidase (methyl-alpha-D-glucoside) (EC 3.2.1.21), encoded by ERR2221234.contigs.RAST.CDS.1537 or ERR2221234.contigs.RAST.CDS.1532 or ERR2221234.contigs.RAST.CDS.2106 or ERR2221234.contigs.RAST.CDS.521.
- Water + beta-Methylglucoside <=> D-glucose + methanol in the cytosol. beta-glucosidase (EC 3.2.1.21), encoded by ERR2221234.contigs.RAST.CDS.1537 or ERR2221234.contigs.RAST.CDS.1532 or ERR2221234.contigs.RAST.CDS.2106 or ERR2221234.contigs.RAST.CDS.521.
- Maltose + hydrogenphosphate <=> beta D-Glucose 1-phosphate + D-glucose in the cytosol. Maltose phosphorylase (EC 2.4.1.8), encoded by ERR2221234.contigs.RAST.CDS.669 and unknown gene.
- hydrogenphosphate + Trehalose <=> beta D-Glucose 1-phosphate + D-glucose in the cytosol. alpha,alpha-Trehalose:orthophosphate beta-D-glucosyltransferase (EC 2.4.1.64), encoded by ERR2221234.contigs.RAST.CDS.669 and unknown gene.
- Water + Sucrose 6-phosphate => D-Fructose + D-Glucose 6-phosphate in the cytosol. beta-fructofuranosidase (EC 3.2.1.26), no gene assigned.
- hydrogenphosphate + alpha,alpha-Trehalose 6-phosphate <=> D-Glucose 1-phosphate + D-Glucose 6-phosphate in the cytosol. trehalose 6-phosphate:phosphate b-D-glucosyltransferase (EC 2.4.1.216), encoded by ERR2221234.contigs.RAST.CDS.477.
- Water + Maltose => 2 D-glucose in the cytosol. Alpha-Glucosidase (EC 3.2.1.20), encoded by ERR2221234.contigs.RAST.CDS.1642.
- Water + Maltose 6-phosphate => D-Glucose 6-phosphate + D-glucose in the cytosol. maltose-6-phosphate hydrolase (EC 3.2.1.122), no gene assigned.
- Acetyl-CoA + Maltose <=> Acetyl-maltose + Coenzyme A in the cytosol. maltose O-acetyltransferase (EC 2.3.1.79), encoded by ERR2221234.contigs.RAST.CDS.412 or ERR2221234.contigs.RAST.CDS.1054 or ERR2221234.contigs.RAST.CDS.77.

Genes: ERR2221234.contigs.RAST.CDS.1532, ERR2221234.contigs.RAST.CDS.1537, ERR2221234.contigs.RAST.CDS.2106, ERR2221234.contigs.RAST.CDS.521, ERR2221234.contigs.RAST.CDS.1642, ERR2221234.contigs.RAST.CDS.412, ERR2221234.contigs.RAST.CDS.1054, ERR2221234.contigs.RAST.CDS.77, ERR2221234.contigs.RAST.CDS.669, ERR2221234.contigs.RAST.CDS.477